Organism: Emergomyces pasteurianus Ep9510. Proteins placed by automatic annotation (unreviewed entries).

Sub-pathway: succinate from succinyl-CoA (ligase route)
Step 1 of 1: succinate--CoA ligase (ADP-forming) (EC 6.2.1.5). Genes: AJ78_06270 (A0A1J9P9S8), AJ78_05536 (A0A1J9PDK5)
  succinate + ATP + CoA = succinyl-CoA + ADP + phosphate [RHEA:17661]

Sub-pathway: fumarate from succinate (eukaryal route)
Step 1 of 1: succinate dehydrogenase (EC 1.3.5.1). Genes: AJ78_07119 (A0A1J9P6F4), AJ78_00829 (A0A1J9PRZ9), AJ78_04402 (A0A1J9QJH1)
  a quinone + succinate = fumarate + a quinol [RHEA:40523]

Pathway: tricarboxylic acid cycle (carbohydrate metabolism) in Emergomyces pasteurianus Ep9510.
